MapMan bin: Protein homeostasis > protein quality control > ribosome-associated chaperone activities > NAC chaperone heterodimer
Species: Chenopodium quinoa
Database: MapMan bin assignment (PLAZA 5.0)
Identifier: 19.1.2.1
Parent bin: Protein homeostasis > protein quality control > ribosome-associated chaperone activities
Child terms with annotated genes: Protein homeostasis > protein quality control > ribosome-associated chaperone activities > NAC chaperone heterodimer > subunit alpha (6); Protein homeostasis > protein quality control > ribosome-associated chaperone activities > NAC chaperone heterodimer > subunit beta (2)

Protein homeostasis > protein quality control > ribosome-associated chaperone activities > NAC chaperone heterodimer > subunit alpha (6):
- AUR62028093
- AUR62005978
- AUR62041657
- AUR62041656
- AUR62035536
- AUR62035535

Protein homeostasis > protein quality control > ribosome-associated chaperone activities > NAC chaperone heterodimer > subunit beta (2):
LOC110702204, LOC110724797
